Lipid IV(A) biosynthesis in Ferrimonas lipolytica

Class: Glycolipid biosynthesis. Proteins placed by automatic annotation (unreviewed entries).

Sub-pathway: lipid IV(A) from (3R)-3-hydroxytetradecanoyl-[acyl-carrier-protein] and UDP-N-acetyl-alpha-D-glucosamine
Step 1 of 6: acyl-[acyl-carrier-protein]--UDP-N-acetylglucosamine O-acyltransferase (EC 2.3.1.129). Genes: lpxA (HER31_11125, A0A6H1UGD5)
  a (3R)-hydroxyacyl-[ACP] + UDP-N-acetyl-alpha-D-glucosamine = a UDP-3-O-[(3R)-3-hydroxyacyl]-N-acetyl-alpha-D-glucosamine + holo-[ACP] [RHEA:67812]
Step 2 of 6: UDP-3-O-acyl-N-acetylglucosamine deacetylase (EC 3.5.1.108). Genes: lpxC (HER31_17525, A0A6H1UI86)
  a UDP-3-O-[(3R)-3-hydroxyacyl]-N-acetyl-alpha-D-glucosamine + H2O = a UDP-3-O-[(3R)-3-hydroxyacyl]-alpha-D-glucosamine + acetate [RHEA:67816]
Step 4 of 6: UDP-2,3-diacylglucosamine diphosphatase (EC 3.6.1.54). Genes: lpxH (HER31_09965, A0A6H1UDL6)
  UDP-2-N,3-O-bis[(3R)-3-hydroxytetradecanoyl]-alpha-D-glucosamine + H2O = 2-N,3-O-bis[(3R)-3-hydroxytetradecanoyl]-alpha-D-glucosaminyl 1-phosphate + UMP + 2 H(+) [RHEA:25213]
Step 6 of 6: tetraacyldisaccharide 4'-kinase (EC 2.7.1.130). Genes: lpxK (HER31_03275, A0A6H1UBG6)
  a lipid A disaccharide + ATP = a lipid IVA + ADP + H(+) [RHEA:67840]
